Organism: Arachis ipaensis
Source: PlantRegMap
Method: promoter scan with the factor's binding motif, no further support

Genes with the motif in their promoter (137):
Araip.0178A, Araip.03S73, Araip.0B3AI, Araip.0BN4Y, Araip.0U3NX, Araip.0XM2P, Araip.13TXT, Araip.1R458, Araip.275XA, Araip.29PU4, Araip.2KK1Y, Araip.37BUF, Araip.37ILI, Araip.3B9Y6, Araip.3E5FJ, Araip.3U0AJ, Araip.3W07G, Araip.3Y0F5, Araip.44GH6, Araip.45013, Araip.46HFM, Araip.4K9US, Araip.57K1T, Araip.59DBM, Araip.5AX0D,
Araip.5R38D, Araip.605PA, Araip.6GF41, Araip.6X406, Araip.6Z6WB, Araip.7922C, Araip.7IH30, Araip.7Z8D2, Araip.8052H, Araip.86VQJ, Araip.8A7UA, Araip.8H742, Araip.8LT3N, Araip.8P6VP, Araip.930A9, Araip.99485, Araip.9F97P, Araip.9G1DW, Araip.9N024, Araip.AEU8X, Araip.AIX1R, Araip.C1WRG, Araip.C9KG4, Araip.CWA2P, Araip.D2M95,
Araip.D3S94, Araip.DC6MT, Araip.DF0SM, Araip.DQ6H6, Araip.E454H, Araip.EAL2L, Araip.EP10T, Araip.EQU5M, Araip.FKC52, Araip.G1B00, Araip.G29JE, Araip.G61N8, Araip.H279I, Araip.H63QD, Araip.H71JU, Araip.J8BGM, Araip.JH5WH, Araip.JP1UZ, Araip.JUT38, Araip.JX92W, Araip.K6XHR, Araip.K7J0E, Araip.K8LVP, Araip.KTA8L, Araip.L270U,
Araip.L69HC, Araip.LD88I, Araip.LM0M5, Araip.LP6LF, Araip.LU1J2, Araip.M5K02, Araip.M7FAH, Araip.MCM4X, Araip.MKP94, Araip.N2RMA, Araip.P83L1, Araip.PD4Q4, Araip.PU48P, Araip.PV815, Araip.Q2RZ8, Araip.QF5PU, Araip.QP9W2, Araip.QT0XV, Araip.R2HPU, Araip.RBV31, Araip.RC7F8, Araip.RE4FF, Araip.RV7I5, Araip.S13N3, Araip.S526H,
Araip.S85MS, Araip.SJK5G, Araip.SXZ2P, Araip.T88GG, Araip.T8Y5K, Araip.TK5D4, Araip.TTH1U, Araip.U5SDE, Araip.U6RZ5, Araip.UJ50A, Araip.UY1TJ, Araip.V3YMP, Araip.V4RFJ, Araip.VB58R, Araip.VF6IF, Araip.VQ20I, Araip.W3RGE, Araip.WD45U, Araip.WI1Q6, Araip.WMZ64, Araip.WTE4J, Araip.WU7FZ, Araip.X2J58, Araip.X4UBD, Araip.X6VR9,
Araip.XGD3E, Araip.XR4EF, Araip.Y2K2W, Araip.Y2UYT, Araip.YF7G3, Araip.YJY2F, Araip.YZ20X, Araip.Z4GH4, Araip.Z6XHU, Araip.Z80MH, Araip.ZJW3N, Araip.ZV92Z

Regulon: Araip.QT8AK targets
